L-methionine biosynthesis via de novo pathway in Entomomonas moraniae

Class: Amino-acid biosynthesis. Proteins placed by automatic annotation (unreviewed entries).

Sub-pathway: L-homoserine from L-aspartate
Step 1 of 3: aspartate kinase (EC 2.7.2.4). Genes: DM558_06590 (A0A3S9XDP8)
  L-aspartate + ATP = 4-phospho-L-aspartate + ADP [RHEA:23776]
Step 2 of 3: aspartate-semialdehyde dehydrogenase (EC 1.2.1.11). Genes: asd (DM558_05560, A0A3S9XD00)
  L-aspartate 4-semialdehyde + phosphate + NADP(+) = 4-phospho-L-aspartate + NADPH + H(+) [RHEA:24284]
Step 3 of 3: homoserine dehydrogenase (EC 1.1.1.3). Genes: DM558_09025 (A0A3Q9JLI6)
  L-homoserine + NAD(+) = L-aspartate 4-semialdehyde + NADH + H(+) [RHEA:15757]

Sub-pathway: O-succinyl-L-homoserine from L-homoserine
Step 1 of 1: homoserine O-succinyltransferase (EC 2.3.1.46). Genes: metXS (DM558_07420, A0A3S9XEA1)
  L-homoserine + succinyl-CoA = O-succinyl-L-homoserine + CoA [RHEA:22008]

Sub-pathway: L-homocysteine from O-succinyl-L-homoserine
Step 1 of 1. Genes: metZ (DM558_07225, A0A3Q9JJ00)
  O-succinyl-L-homoserine + hydrogen sulfide = L-homocysteine + succinate [RHEA:27826]

Sub-pathway: L-methionine from L-homocysteine (MetE route)
Step 1 of 1: 5-methyltetrahydropteroyltriglutamate--homocysteine S-methyltransferase (EC 2.1.1.14). Genes: metE (DM558_04230, A0A3Q9JK30)
  5-methyltetrahydropteroyltri-L-glutamate + L-homocysteine = tetrahydropteroyltri-L-glutamate + L-methionine [RHEA:21196]

Sub-pathway: L-methionine from L-homocysteine (MetH route)
Step 1 of 1: methionine synthase (EC 2.1.1.13). Genes: DM558_07145 (A0A3S9XE93)
  (6S)-5-methyl-5,6,7,8-tetrahydrofolate + L-homocysteine = (6S)-5,6,7,8-tetrahydrofolate + L-methionine [RHEA:11172]
